Biotin biosynthesis in Pontibacter actiniarum

Class: Cofactor biosynthesis. Proteins placed by automatic annotation (unreviewed entries).

Sub-pathway: 7,8-diaminononanoate from 8-amino-7-oxononanoate (SAM route)
Step 1 of 1: adenosylmethionine--8-amino-7-oxononanoate transaminase (EC 2.6.1.62). Genes: bioA (CA264_02410, A0A1X9YNG2)
  (8S)-8-amino-7-oxononanoate + S-adenosyl-L-methionine = S-adenosyl-4-methylsulfanyl-2-oxobutanoate + (7R,8S)-7,8-diammoniononanoate [RHEA:16861]

Sub-pathway: biotin from 7,8-diaminononanoate
Step 1 of 2: dethiobiotin synthase (EC 6.3.3.3). Genes: bioD (CA264_02415, A0A1X9YNC7)
  (7R,8S)-7,8-diammoniononanoate + CO2 + ATP = (4R,5S)-dethiobiotin + ADP + phosphate + 3 H(+) [RHEA:15805]
  (7R,8S)-8-amino-7-(carboxyamino)nonanoate + ATP = (4R,5S)-dethiobiotin + ADP + phosphate + H(+) [RHEA:63684]
Step 2 of 2: biotin synthase (EC 2.8.1.6). Genes: bioB (CA264_02425, A0A1X9YNG0)
  (4R,5S)-dethiobiotin + (sulfur carrier)-SH + 2 reduced [2Fe-2S]-[ferredoxin] + 2 S-adenosyl-L-methionine = (sulfur carrier)-H + biotin + 2 5'-deoxyadenosine + 2 L-methionine + 2 oxidized [2Fe-2S]-[ferredoxin] [RHEA:22060]
